Glycerol degradation via glycerol kinase pathway in Talaromyces marneffei ATCC 18224

Class: Polyol metabolism. Proteins placed by automatic annotation (unreviewed entries).

Other members. Genes: PMAA_071900 (B6Q9M6), PMAA_041500 (B6QQA0)
